Organism: Digitaria exilis
Source: MapMan bin assignment (PLAZA 5.0)

Genes assigned to this bin (243):
Dexi1A01G0012250, Dexi1A01G0012270, Dexi1A01G0016880, Dexi1A01G0018290, Dexi1A01G0019190, Dexi1A01G0021820, Dexi1A01G0029280, Dexi1A01G0030880, Dexi1A01G0031870, Dexi1B01G0010470, Dexi1B01G0011750, Dexi1B01G0011770, Dexi1B01G0015600, Dexi1B01G0015840, Dexi1B01G0017160, Dexi1B01G0017790, Dexi1B01G0019460, Dexi1B01G0020450, Dexi1B01G0026180, Dexi1B01G0029900, Dexi1B01G0030880, Dexi2A01G0001620, Dexi2A01G0007790, Dexi2A01G0015890, Dexi2A01G0017340,
Dexi2A01G0019450, Dexi2A01G0021920, Dexi2A01G0022120, Dexi2A01G0022780, Dexi2A01G0025450, Dexi2A01G0025460, Dexi2A01G0030460, Dexi2A01G0037100, Dexi2B01G0001560, Dexi2B01G0007110, Dexi2B01G0014880, Dexi2B01G0016310, Dexi2B01G0018240, Dexi2B01G0020420, Dexi2B01G0020580, Dexi2B01G0021390, Dexi2B01G0024030, Dexi2B01G0024050, Dexi2B01G0029440, Dexi2B01G0035920, Dexi2B01G0035950, Dexi3A01G0001350, Dexi3A01G0001360, Dexi3A01G0002060, Dexi3A01G0002180,
Dexi3A01G0002260, Dexi3A01G0004640, Dexi3A01G0013740, Dexi3A01G0015480, Dexi3A01G0016480, Dexi3A01G0019210, Dexi3A01G0019500, Dexi3A01G0022490, Dexi3A01G0023540, Dexi3A01G0023650, Dexi3A01G0025370, Dexi3A01G0029680, Dexi3A01G0035090, Dexi3A01G0036250, Dexi3B01G0001470, Dexi3B01G0001480, Dexi3B01G0002070, Dexi3B01G0002200, Dexi3B01G0002290, Dexi3B01G0004680, Dexi3B01G0014010, Dexi3B01G0015760, Dexi3B01G0016780, Dexi3B01G0019680, Dexi3B01G0020030,
Dexi3B01G0023200, Dexi3B01G0024060, Dexi3B01G0024260, Dexi3B01G0024390, Dexi3B01G0026040, Dexi3B01G0030920, Dexi3B01G0036940, Dexi3B01G0038180, Dexi4A01G0000010, Dexi4A01G0000270, Dexi4A01G0002080, Dexi4A01G0010960, Dexi4A01G0013620, Dexi4A01G0013700, Dexi4A01G0014420, Dexi4A01G0015330, Dexi4A01G0020660, Dexi4A01G0024200, Dexi4B01G0000010, Dexi4B01G0000270, Dexi4B01G0002220, Dexi4B01G0011220, Dexi4B01G0014420, Dexi4B01G0020050, Dexi4B01G0023570,
Dexi5A01G0000280, Dexi5A01G0003450, Dexi5A01G0010040, Dexi5A01G0010190, Dexi5A01G0010990, Dexi5A01G0011680, Dexi5A01G0022800, Dexi5A01G0023130, Dexi5A01G0023140, Dexi5A01G0030440, Dexi5A01G0030550, Dexi5A01G0033320, Dexi5A01G0034550, Dexi5A01G0034830, Dexi5A01G0037320, Dexi5A01G0038550, Dexi5B01G0000260, Dexi5B01G0003490, Dexi5B01G0010350, Dexi5B01G0010500, Dexi5B01G0011280, Dexi5B01G0012020, Dexi5B01G0023050, Dexi5B01G0023400, Dexi5B01G0023410,
Dexi5B01G0030750, Dexi5B01G0030850, Dexi5B01G0033480, Dexi5B01G0034640, Dexi5B01G0034890, Dexi5B01G0037260, Dexi6A01G0000350, Dexi6A01G0001460, Dexi6A01G0001690, Dexi6A01G0004750, Dexi6A01G0007040, Dexi6A01G0014300, Dexi6A01G0014490, Dexi6A01G0018030, Dexi6A01G0019600, Dexi6A01G0021490, Dexi6B01G0000210, Dexi6B01G0001290, Dexi6B01G0001480, Dexi6B01G0004410, Dexi6B01G0012590, Dexi6B01G0012790, Dexi6B01G0016680, Dexi6B01G0018630, Dexi6B01G0020500,
Dexi7A01G0006930, Dexi7A01G0007460, Dexi7A01G0008870, Dexi7A01G0009900, Dexi7A01G0012060, Dexi7A01G0012610, Dexi7A01G0013890, Dexi7A01G0015160, Dexi7A01G0019040, Dexi7A01G0024340, Dexi7B01G0007910, Dexi7B01G0008420, Dexi7B01G0009780, Dexi7B01G0010790, Dexi7B01G0013390, Dexi7B01G0015900, Dexi7B01G0019860, Dexi7B01G0024840, Dexi8A01G0001330, Dexi8A01G0001340, Dexi8A01G0002120, Dexi8A01G0002260, Dexi8A01G0002350, Dexi8A01G0003330, Dexi8A01G0003350,
Dexi8A01G0005150, Dexi8A01G0005160, Dexi8A01G0005690, Dexi8A01G0010400, Dexi8A01G0010410, Dexi8A01G0010880, Dexi8B01G0001240, Dexi8B01G0001250, Dexi8B01G0001940, Dexi8B01G0002070, Dexi8B01G0002950, Dexi8B01G0002970, Dexi8B01G0004310, Dexi8B01G0004320, Dexi8B01G0004890, Dexi8B01G0009310, Dexi8B01G0009670, Dexi9A01G0001610, Dexi9A01G0002140, Dexi9A01G0002870, Dexi9A01G0003830, Dexi9A01G0003900, Dexi9A01G0006670, Dexi9A01G0016050, Dexi9A01G0020590,
Dexi9A01G0022190, Dexi9A01G0022770, Dexi9A01G0025240, Dexi9A01G0028350, Dexi9A01G0030590, Dexi9A01G0034620, Dexi9A01G0036960, Dexi9A01G0036980, Dexi9A01G0043480, Dexi9A01G0048010, Dexi9A01G0048440, Dexi9A01G0048890, Dexi9B01G0001530, Dexi9B01G0001860, Dexi9B01G0002310, Dexi9B01G0002610, Dexi9B01G0002630, Dexi9B01G0003570, Dexi9B01G0006690, Dexi9B01G0012330, Dexi9B01G0020150, Dexi9B01G0022220, Dexi9B01G0024640, Dexi9B01G0027220, Dexi9B01G0029510,
Dexi9B01G0033370, Dexi9B01G0035790, Dexi9B01G0035810, Dexi9B01G0041870, Dexi9B01G0042730, Dexi9B01G0047420, Dexi9B01G0047870, Dexi9B01G0048330, DexiUA01G0001110, DexiUA01G0002880, DexiUA01G0009920, DexiUA01G0009940, DexiUA01G0010470, DexiUA01G0011140, DexiUA01G0016210, DexiUA01G0018170, DexiUA01G0018540, DexiUA01G0028040

MapMan bin: RNA biosynthesis > transcriptional regulation > transcription factor (NAC)
Identifier: 15.5.17
Parent bin: RNA biosynthesis > transcriptional regulation
